Organism: Zea mays Oh7B
Source: MaizeGDB_E2P2_Oh7B E2P2 pathway table (computationally predicted pathway/genome database)

Reactions in order:
1. UDP-α-D-galactose + a 1,2-diacyl-sn-glycerol => a 1,2-diacyl-3-O-(β-D-galactopyranosyl)-sn-glycerol + UDP + H+ (EC 2.4.1.46)
   enzyme: monogalactosyldiacylglycerol synthase, encoded by Zm00038ab036070, Zm00038ab263280, Zm00038ab320730
2. 2 1,2-diacyl-3-O-(β-D-galactopyranosyl)-sn-glycerol => a 1,2-diacyl-sn-glycerol + a 1,2-diacyl-3-O-[β-D-galactosyl-(1→6)-β-D-galactosyl]-sn-glycerol (EC 2.4.1.184)
   enzyme: galactolipid galactosyltransferase, encoded by Zm00038ab118500
3. a 1,2-diacyl-3-O-(β-D-galactopyranosyl)-sn-glycerol + a 1,2-diacyl-3-O-[β-D-galactosyl-(1→6)-β-D-galactosyl]-sn-glycerol => a trigalactosyldiacylglycerol + a 1,2-diacyl-sn-glycerol (EC 2.4.1.184)
   no enzyme is linked to this step in the database
4. a 1,2-diacyl-3-O-(β-D-galactopyranosyl)-sn-glycerol + a trigalactosyldiacylglycerol => a tetragalactosyldiacylglycerol + a 1,2-diacyl-sn-glycerol (EC 2.4.1.184)
   no enzyme is linked to this step in the database
5. UDP-α-D-galactose + a 1,2-diacyl-3-O-(β-D-galactopyranosyl)-sn-glycerol => an α,β-digalactosyldiacylglycerol + UDP + H+ (EC 2.4.1.241)
   enzyme: digalactosyldiacylglycerol synthase, encoded by Zm00038ab009060, Zm00038ab012540, Zm00038ab085120, Zm00038ab160140, Zm00038ab205410, Zm00038ab205640, Zm00038ab231680, Zm00038ab231690, Zm00038ab247970, Zm00038ab306660, Zm00038ab433600
   follows step 1

Genes (15): Zm00038ab036070, Zm00038ab263280, Zm00038ab320730, Zm00038ab118500, Zm00038ab009060, Zm00038ab012540, Zm00038ab085120, Zm00038ab160140, Zm00038ab205410, Zm00038ab205640, Zm00038ab231680, Zm00038ab231690, Zm00038ab247970, Zm00038ab306660, Zm00038ab433600

This is the pathway galactolipid biosynthesis I

Identifier: PWY-401
Synonyms: galactosylglyceride biosynthesis I; glycosylglyceride biosynthesis
Pathway class: Glycolipid Biosynthesis
Evidence in the reference record: computational

Summary (from the reference record of this pathway):
General Info Phosphoglycerides (phospholipids) are major membrane lipids found in nature which have phosphate as their hydrophilic heads. In contrast, the plant plastid (including chloroplast) membrane only has phosphoglycerides as a minor constituent. Instead, glycosylglycerides (glycolipids) are the main membrane lipids, which have sugars as their hydrophilic heads. There are three important glycosylglycerides: monogalactosyldiacylglycerol (MGDG), digalactosyldiacylglycerol (DGDG), and sulfoquinovosyldiacylglycerol (SQDG, see sulfolipid biosynthesis). Both MGDG and DGDG have galactose as the sugar group and are also known as galactolipids. SQDG has sulfoquinovose as the sugar group and is thus known as sulfolipid. All these glycosylglycerides are synthesized within the chloroplast using diacylglycerol (DAG) as the substrate. In plants, DAG and DAG-derived glycosylglycerides are classified as either prokaryotic or eukaryotic. The prokaryotic pathway uses fatty acids synthesized de novo in plastids. Because of the substrate specificity of plastid acyltransferases, the DAG pool made from the prokaryotic pathway has 16-carbon fatty acids at the sn-2 position of glycerol backbone, and 18-carbon at the sn-1 position. The C18/C16 structure is similar to that of cyanobacteria glycerolipids and is called prokaryotic. In the eukaryotic pathway, fatty acids synthesized in plastids are exported to cytosol, and are used in endoplasmic reticulum for the synthesis of DAG. Because of the substrate specificity of ER isozyme acyltransferases, the DAG pool is highly enriched with 18-carbon fatty acids at sn-1 and sn-2 positions. The C18/C18 structure is only found in eukaryotic lipids, and is thus called eukaryotic. About this pathway In Arabidopsis, MGD1 and DGD1 are responsible for the bulk of MGDG and DGDG biosynthesis, respectively. MGD2, MGD3 and DGD2 are of conditional importance in glycolipid biosynthesis when the plants are under phosphate deprivation. In addition to MGDG and DGDG, under certain circumstances, plants can synthesize higher galactosylated forms of galactoglycerolipids by a galactolipid:galactolipid galactosyltransferase (GGGT). The GGGT activity is not detectable in plants under normal growth conditions. Since GGGT activity also generates a DAG molecule, by providing DAG, it is postulated to be involved in remodeling of MGDG or triacylglycerol biosynthesis in extreme conditions.
